Araip.VT864 targets
Arachis ipaensis, PlantRegMap

Method: promoter motif matches that lie in conserved elements or pass the FunTFBS conservation filter

Targets with a functional binding site (FunTFBS) (33):
Araip.6V0DN, Araip.1T29I, Araip.0172F, Araip.EF3LF, Araip.SAR5G, Araip.P94LC, Araip.M3BQV, Araip.J82ZK, Araip.YKV9Q, Araip.UX4G4, Araip.M3W1E, Araip.29BDM, Araip.K79R5, Araip.9D8PC, Araip.TF5RD, Araip.W8KP6, Araip.UA42P, Araip.TK8D6, Araip.M2XX0, Araip.E70JA, Araip.B5SCM, Araip.TB0GJ, Araip.VJ6YA, Araip.IYX8B, Araip.W0UB8,
Araip.5P3K3, Araip.W3B3D, Araip.54UE2, Araip.29WB6, Araip.IZH0X, Araip.ZTD1S, Araip.VRI6N, Araip.7N26D

Targets with a motif in a conserved element (296):
Araip.XA9BE, Araip.7S61E, Araip.1U748, Araip.JI1AM, Araip.3N6B2, Araip.QG6DX, Araip.2L1FF, Araip.P8RT6, Araip.SCU5A, Araip.W0WCP, Araip.AW51S, Araip.Y2BA4, Araip.R42JV, Araip.860TY, Araip.9BY7Y, Araip.WI0IH, Araip.F3L7U, Araip.9977U, Araip.R5EWB, Araip.PCB11, Araip.A58ZT, Araip.2CB7A, Araip.S5ATW, Araip.Z1DDQ, Araip.V3NDH,
Araip.RG980, Araip.N12X4, Araip.JF7WE, Araip.6C9PD, Araip.M37KP, Araip.L07KA, Araip.S6QMS, Araip.MJ554, Araip.F92RX, Araip.L48D0, Araip.T1EKI, Araip.I2TWR, Araip.9CB1N, Araip.F9QDS, Araip.T7V48, Araip.UX6GD, Araip.I7LKY, Araip.8S5BI, Araip.L7V18, Araip.KZH9P, Araip.3T6NQ, Araip.U2HI3, Araip.7Y4RM, Araip.XJ5M5, Araip.LF0TY,
Araip.GIS0H, Araip.32W9F, Araip.1P8NH, Araip.UR4F4, Araip.U4FAI, Araip.136M0, Araip.TM8D8, Araip.URC0Q, Araip.W7YQ0, Araip.9HL1N, Araip.ENA3M, Araip.4P1DQ, Araip.D9BED, Araip.FR39D, Araip.GVF6Q, Araip.LQ9V5, Araip.M77CL, Araip.YGS65, Araip.S4KNL, Araip.EF3DD, Araip.3X8WE, Araip.N7X0P, Araip.HIG4P, Araip.2DW26, Araip.P9IG4,
Araip.J3352, Araip.Q3PHC, Araip.KZ1TD, Araip.T59TA, Araip.67BDE, Araip.NDG0C, Araip.4PJ27, Araip.KY8G4, Araip.2J0CW, Araip.728J5, Araip.S7247, Araip.PEK5S, Araip.J29L0, Araip.LP8FF, Araip.74DTB, Araip.AF75F, Araip.F2FQJ, Araip.L2A6C, Araip.RX5AR, Araip.I3S7Y, Araip.H5Y6J, Araip.X3SGB, Araip.0YZ6T, Araip.KR2LL, Araip.Z86D2,
Araip.NL4GB, Araip.FN2YN, Araip.Z9STC, Araip.MQM1W, Araip.IYZ0E, Araip.Y0VZU, Araip.BU5N7, Araip.UEL10, Araip.6UA51, Araip.FT6S7, Araip.KP5QZ, Araip.Z6BHD, Araip.RB200, Araip.7D543, Araip.NMT69, Araip.9A4Q4, Araip.XV3D7, Araip.364H9, Araip.9V0W5, Araip.DX4V4, Araip.VUH1N, Araip.54GIS, Araip.LW83W, Araip.S1VGF, Araip.GB59K,
Araip.TNA05, Araip.Z9TX4, Araip.XS8K8, Araip.82W6H, Araip.HXP7F, Araip.U1K70, Araip.PU7TT, Araip.S2MNM, Araip.CZ19A, Araip.94307, Araip.E2PG2, Araip.H0VKV, Araip.G2K4D, Araip.1E0RS, Araip.0YU6I, Araip.G8H2L, Araip.Y7S1I, Araip.UR5EQ, Araip.95792, Araip.X599V, Araip.036NH, Araip.UE83U, Araip.305BU, Araip.JHR3Y, Araip.ZX6JL,
Araip.PPF36, Araip.37EUG, Araip.L3XV2, Araip.X2AYN, Araip.S2XNF, Araip.W0LYE, Araip.20PML, Araip.BSP2U, Araip.VV0DQ, Araip.L2LBB, Araip.L0UD1, Araip.GL0XQ, Araip.PT7IJ, Araip.S1I4L, Araip.BKN8B, Araip.E67FB, Araip.BEW5J, Araip.QA0Z0, Araip.05GPA, Araip.HY5UP, Araip.V8L3R, Araip.Q4PPE, Araip.9A6T0, Araip.7DI11, Araip.NN2UQ,
Araip.SBC61, Araip.IHS0X, Araip.04FT4, Araip.V8KRY, Araip.5MH5W, Araip.I4YCB, Araip.6M9JD, Araip.7M5S5, Araip.30QH3, Araip.LQ0V3, Araip.T4ETY, Araip.NPG6G, Araip.1U8TI, Araip.YF0MJ, Araip.6NR98, Araip.W48PV, Araip.SC2D8, Araip.Z11Z7, Araip.N5XUS, Araip.KW8H9, Araip.A2M1Q, Araip.A1R8U, Araip.XLK7P, Araip.Q39R1, Araip.Y0MZZ,
Araip.DP3LW, Araip.YG2I8, Araip.GI9KG, Araip.U0FHG, Araip.2DV0H, Araip.46P6M, Araip.U33C2, Araip.5DK4S, Araip.R88PE, Araip.NR5B5, Araip.GVM1H, Araip.KG3H5, Araip.AE08Z, Araip.0I7VQ, Araip.15K52, Araip.ND6Q8, Araip.R4MDA, Araip.74B2T, Araip.X7P83, Araip.2RQ0L, Araip.DSC0N, Araip.B0LEC, Araip.K6IUX, Araip.86LYL, Araip.7H6FH,
Araip.3P9UQ, Araip.03FDB, Araip.N813Z, Araip.56MFZ, Araip.N1YB8, Araip.SE5UK, Araip.SIG45, Araip.WQS6A, Araip.KUX8J, Araip.89XL7, Araip.L0RP5, Araip.C00SS, Araip.L90BS, Araip.X17MB, Araip.JP7VM, Araip.BUF0S, Araip.F9AVJ, Araip.0IV4X, Araip.9T4E8, Araip.A1X3Q, Araip.N8I4R, Araip.VL5WX, Araip.0N9KY, Araip.CK179, Araip.CJ248,
Araip.VJ64H, Araip.G7BAX, Araip.NT2SJ, Araip.Q6TYI, Araip.L3CVT, Araip.ZKD8M, Araip.R6SG9, Araip.LP6IV, Araip.GV3ZT, Araip.5QC2R, Araip.9J75V, Araip.I9LQT, Araip.W7X5A, Araip.PF232, Araip.I1815, Araip.5LE78, Araip.K222Y, Araip.86M4W, Araip.6787A, Araip.Y103W, Araip.QW6I9, Araip.11N45, Araip.65HIY, Araip.N22XI, Araip.AZH1U,
Araip.TP6JV, Araip.F2PVD, Araip.Y7KTN, Araip.JK7V6, Araip.Z6UI1, Araip.J7B7U, Araip.HL0YC, Araip.H8PD8, Araip.1AP9K, Araip.8W42M, Araip.210SZ, Araip.NVW8J, Araip.R8J7P, Araip.ZQU3K, Araip.2M1DM, Araip.CIV3Y, Araip.EW792, Araip.P6Y8N, Araip.05Y3Z, Araip.W7NUY, Araip.6517R
